Organism: Cucumis melo
Source: MuskmelonCyc enzyme list, placed on PMN pathways by enzyme name (computationally predicted pathway/genome database)

Steps:
1. D-glucopyranose 6-phosphate <=> α-D-glucopyranose 1-phosphate (EC 5.4.2.2)
   enzyme: phosphoglucomutase, encoded by MELO3C005293.2, MELO3C005396.2, MELO3C033987.2, MELO3C026420.2, MELO3C019799.2
2. α-D-glucopyranose 1-phosphate + UTP + H+ <=> UDP-α-D-glucose + diphosphate (EC 2.7.7.64, 2.7.7.9)
   no enzyme is linked to this step in the database

Genes (5): MELO3C005293.2, MELO3C005396.2, MELO3C033987.2, MELO3C026420.2, MELO3C019799.2

Pathway name: UDP-α-D-glucose biosynthesis I

Identifier: PWY-7343
Synonyms: UDP-D-glucose biosynthesis
Pathway class: UDP-sugar Biosynthesis
Part of: sucrose biosynthesis I (from photosynthesis)
Evidence in the reference record: experimental

Summary (from the reference record of this pathway):
D-glucose is an extremely abundant monosaccharide that is used as an energy source in most organisms, from bacteria to humans. In humans D-glucose is the key source of energy, through aerobic respiration, but other organisms can also metabolize glucose by anaerobic respiration and fermentation. D-Glucose is also used as a precursor for the synthesis of several important substances, such as cellulose and chitin. Many organisms store glucose as an energy and carbon reserve in the form of polymers such as starch and glycogen. In addition, D-glucose is often added onto certain proteins and lipids through glycosylation, which is often critical for their functioning. The form of D-glucose used in biosynthesis is the activated sugar-nucleotide form, and usually the UDP-derived form UDP-α-D-glucose. This common activated form of glucose participates in a variety of enzymatic reactions in the cell, including the synthesis of many polysaccharaides (such as glycogen, starch, laminarin and cellulose), disaccharides (such as sucrose and α,α-trehalose) and a very large number of β-glucosides. It is also the starting molecule for the synthesis of many modified sugars that participate in the synthesis of surface polysaccharides such as the O-antigens of Gram-negative bacteria and the S-layer of Gram-positive bacteria (see superpathway of UDP-glucose-derived O-antigen building blocks biosynthesis). UDP-α-D-glucose can be converted by the enzyme EC 5.1.3.2, UDP-glucose 4-epimerase into UDP-α-D-galactose, which is a precursor for many polysaccharides on its own. It has been suggested that UDP-D-glucose can also act as an extracellular signaling molecule [PMID 12695547].
